UTP and CTP dephosphorylation II

Organism: Capsicum annuum
Source: CannuumCyc enzyme list, placed on PMN pathways by enzyme name (computationally predicted pathway/genome database)

Reaction steps:
1. ATP + UTP + L-glutamine + H2O => 2 H+ + ADP + phosphate + CTP + L-glutamate (EC 6.3.4.2; CTPSYN-RXN)
   enzyme: CTP synthetase, encoded by CA01g24440, CA02g19740
2. 2 H2O + CTP => 2 H+ + 2 phosphate + CMP (EC 3.6.1.5; RXN-12200)
   no enzyme is linked to this step in the database
3. 2 H2O + UTP => 2 H+ + 2 phosphate + UMP (EC 3.6.1.5; RXN-12199)
   no enzyme is linked to this step in the database

Genes (2): CA01g24440, CA02g19740

Identifier: PWY-7177
Synonyms: pyrimidine nucleotides dephosphorylation
Pathway class: UTP and CTP Dephosphorylation
Evidence in the reference record: computational

Summary (from the reference record of this pathway):
The key enzyme of this pathway is apyrase (EC 3.6.1.5, apyrase). Apyrases are active against both di- and triphosphate nucleotides (NDPs and NTPs) and hydrolyze NTPs to nucleotide monophosphates (NMPs) in two distinct successive phosphate-releasing steps, with NDPs as intermediates. They are widely distributed in eukaryotic cells from yeast [PMID 10409709] to mammals [PMID 9556635], but similar enzymes have also been reported in bacteria [PMID 15576788]. They differ from ATPases, which specifically hydrolyze ATP, by hydrolyzing both ATP and ADP (although the relative rates of ATP and ADP hydrolysis differ depending on the species) [PMID 8611638]. Apyrases can be divided into ecto-apyrases, in which the catalytic domain is outside the cell [PMID 7721538], and endo-apyrases, with the catalytic site inside the cell [PMID 8611638]. Ecto-apyrases participate in neurotransmission, blood platelet aggregation, and pressure regulation. Endo-apyrases are involved in protein glycosylation and sugar level control and in regulation of membrane integrity. Apyrases are well studied in lower [PMID 8703025, 10409709, 12686557] and higher eukaryotes [PMID 9364474, 11985621, 15122917, 16752921], and less so in plants [PMID 8579614, 17434987]. They appear to be absent from bacteria and archaea. Apyrases are involved in many functions, and the pathway may be utilized in different capacities depending on specific cases. One case that has been studied involves protein and lipid glycosylation within the Golgi apparatus. NDP-sugars are synthesized in the cytosol and translocated into the Golgi lumen via specific membrane carriers. After transfer of sugar residues to proteins and lipids by galactosyltransferases, the resulting NDPs is likely hydrolyzed by the apyrases to NMPs. In this way, the NDPs, which are highly inhibitory to galactosyltransferases, do not accumulate in the lumen of the Golgi apparatus. The NMPs then exit the Golgi lumen by exchange with new cytosolic NDP-sugars via an anti-porter [PMID 9204706, 10409709].
